One subsystem of EMBL GEMs Desulfoluna spongiiphila AA1, a genome-scale metabolic model of Desulfoluna spongiiphila AA1: 83 reactions and 51 genes.
The model file names no subsystems; reactions are grouped by the subsystem or pathway that their identifiers have in BiGG, VMH, KEGG or MetaCyc, so a group may be only a fragment of its pathway.

1. Adenylate kinase, EC 2.7.4.3
   AMP + ATP <=> 2 ADP  (cytosol)
   Genes: WP_092207515.1

2. Adentylate kinase (GTP), EC 2.7.4.4
   AMP + GTP <=> ADP + GDP  (cytosol)
   Genes: WP_092207515.1

3. ATP amine hydrolysis (spontaneous), EC 3.5.4.18
   ATP + H+ + H2O => ITP + Ammonium  (cytosol)
   Genes: none (spontaneous)

4. Adentylate kinase (ITP)
   AMP + ITP <=> ADP + IDP  (cytosol)
   Genes: WP_092207515.1

5. Nucleoside-triphosphatase (ITP), EC 3.6.1.5
   H2O + ITP => H+ + IDP + Phosphate  (cytosol)
   Genes: WP_092208157.1 or WP_092211796.1

6. Nucleoside triphosphate pyrophosphorylase (itp), EC 3.6.1.8
   H2O + ITP => H+ + IMP + Diphosphate  (cytosol)
   Genes: WP_092213578.1

7. 5'-nucleotidase (IMP), EC 3.1.3.5
   H2O + IMP => Inosine + Phosphate  (cytosol)
   Genes: WP_092208365.1

8. Purine-nucleoside phosphorylase (Inosine), EC 2.4.2.15
   Inosine + Phosphate <=> Hypoxanthine + Alpha-D-Ribose 1-phosphate  (cytosol)
   Genes: WP_092208455.1

9. Hypoxanthine dehydrogenase, EC 1.17.1.4
   H2O + Hypoxanthine + NAD+ => H+ + NADH + Xanthine  (cytosol)
   Genes: WP_092210296.1

10. Purine-nucleoside phosphorylase (Xanthosine), EC 2.4.2.1
   Phosphate + Xanthosine <=> Alpha-D-Ribose 1-phosphate + Xanthine  (cytosol)
   Genes: WP_092208455.1

11. Purine-nucleoside phosphorylase (Adenosine), EC 2.4.2.1
   Adenosine + Phosphate <=> Adenine + Alpha-D-Ribose 1-phosphate  (cytosol)
   Genes: WP_092208455.1

12. Adenine deaminase, EC 3.5.4.2
   Adenine + H+ + H2O => Hypoxanthine + Ammonium  (cytosol)
   Genes: WP_092211007.1 or WP_092211008.1

13. Hypoxanthine phosphoribosyltransferase (Hypoxanthine), EC 2.4.2.8
   Hypoxanthine + 5-Phospho-alpha-D-ribose 1-diphosphate => IMP + Diphosphate  (cytosol)
   Genes: WP_092213380.1 or WP_092213741.1

14. Purine-nucleoside phosphorylase (Deoxyinosine), EC 2.4.2.4
   Deoxyinosine + Phosphate <=> 2-Deoxy-D-ribose 1-phosphate + Hypoxanthine  (cytosol)
   Genes: WP_092208455.1

15. Deoxyuridine phosphorylase, EC 2.4.2.4
   Deoxyuridine + Phosphate <=> 2-Deoxy-D-ribose 1-phosphate + Uracil  (cytosol)
   Genes: WP_092208455.1

16. Purine-nucleoside phosphorylase (Deoxyadenosine), EC 2.4.2.1
   Deoxyadenosine + Phosphate <=> 2-Deoxy-D-ribose 1-phosphate + Adenine  (cytosol)
   Genes: WP_092208455.1

17. Purine-nucleoside phosphorylase (Deoxyguanosine), EC 2.4.2.4
   Deoxyguanosine + Phosphate <=> 2-Deoxy-D-ribose 1-phosphate + Guanine  (cytosol)
   Genes: WP_092208455.1

18. Guanine deaminase, EC 3.5.4.3
   Guanine + H+ + H2O => Ammonium + Xanthine  (cytosol)
   Genes: WP_092213733.1

19. Xanthine dehydrogenase, EC 1.17.1.4
   H2O + NAD+ + Xanthine => H+ + NADH + Urate  (cytosol)
   Genes: WP_092210296.1 or WP_092211323.1

20. Xanthine phosphoribosyltransferase, EC 2.4.2.8
   5-Phospho-alpha-D-ribose 1-diphosphate + Xanthine => Diphosphate + Xanthosine 5'-phosphate  (cytosol)
   Genes: WP_092213741.1

21. 5'-nucleotidase (XMP), EC 3.1.3.5
   H2O + Xanthosine 5'-phosphate => Phosphate + Xanthosine  (cytosol)
   Genes: WP_092208365.1

22. Guanine phosphoribosyltransferase, EC 2.4.2.8
   Guanine + 5-Phospho-alpha-D-ribose 1-diphosphate => GMP + Diphosphate  (cytosol)
   Genes: WP_092213380.1 or WP_092213741.1 or WP_092215410.1

23. Guanylate kinase (GMP:ATP), EC 2.7.4.8
   ATP + GMP <=> ADP + GDP  (cytosol)
   Genes: WP_092207368.1

24. Purine-nucleoside phosphorylase (Guanosine), EC 2.4.2.15
   Guanosine + Phosphate <=> Guanine + Alpha-D-Ribose 1-phosphate  (cytosol)
   Genes: WP_092208455.1

25. Adenine phosphoribosyltransferase, EC 2.4.2.8
   Adenine + 5-Phospho-alpha-D-ribose 1-diphosphate => AMP + Diphosphate  (cytosol)
   Genes: WP_092215410.1

26. Uracil phosphoribosyltransferase, EC 2.4.2.9
   5-Phospho-alpha-D-ribose 1-diphosphate + Uracil => Diphosphate + UMP  (cytosol)
   Genes: WP_092210749.1 or WP_092211769.1

27. 5'-nucleotidase (UMP), EC 3.1.3.5
   H2O + UMP => Phosphate + Uridine  (cytosol)
   Genes: WP_092208365.1

28. UMP kinase, EC 2.7.4.4
   ATP + UMP <=> ADP + UDP  (cytosol)
   Genes: WP_092207499.1

29. Cytosine deaminase, EC 3.5.4.1
   Cytosine + H+ + H2O => Ammonium + Uracil  (cytosol)
   Genes: WP_092210993.1

30. Cytidylate kinase (CMP), EC 2.7.4.25
   ATP + CMP <=> ADP + CDP  (cytosol)
   Genes: WP_092215470.1

31. Nucleoside-diphosphate kinase (ATP:CDP), EC 2.7.4.6
   ATP + CDP <=> ADP + CTP  (cytosol)
   Genes: WP_092207515.1 or WP_092209814.1

32. Nucleoside-triphosphatase (CTP), EC 3.6.1.5
   CTP + H2O => CDP + H+ + Phosphate  (cytosol)
   Genes: WP_092208157.1

33. Pyruvate kinase(4), EC 2.7.1.40
   CDP + H+ + Phosphoenolpyruvate => CTP + Pyruvate  (cytosol)
   Genes: WP_092210567.1

34. Nucleoside triphosphate pyrophosphorylase (ctp), EC 3.6.1.8
   CTP + H2O => CMP + H+ + Diphosphate  (cytosol)
   Genes: WP_092208887.1 or WP_092213578.1

35. Ribonucleoside triphosphate reductase  CTP, EC 1.17.4.2
   CTP + Reduced thioredoxin => DCTP + H2O + Oxidized thioredoxin  (cytosol)
   Genes: WP_092208603.1 or WP_092209436.1

36. Nucleoside-diphosphate kinase (ATP:dCDP), EC 2.7.4.6
   ATP + DCDP <=> ADP + DCTP  (cytosol)
   Genes: WP_092207515.1 or WP_092209814.1

37. Nucleoside triphosphate pyrophosphorylase (dctp), EC 3.6.1.65
   DCTP + H2O => DCMP + H+ + Diphosphate  (cytosol)
   Genes: WP_092208887.1 or WP_092213578.1

38. Cytidylate kinase (dCMP), EC 2.7.4.25
   ATP + DCMP <=> ADP + DCDP  (cytosol)
   Genes: WP_092215470.1

39. 5'-nucleotidase (dCMP), EC 3.1.3.89
   DCMP + H2O => Deoxycytidine + Phosphate  (cytosol)
   Genes: WP_092208365.1

40. Ribonucleoside-diphosphate reductase (CDP), EC 1.17.4.1
   CDP + Reduced thioredoxin => DCDP + H2O + Oxidized thioredoxin  (cytosol)
   Genes: WP_092209585.1 or WP_092214083.1

41. Diguanylate cyclase
   2 GTP => 2 Diphosphate + Cyclic diguanosine monophosphate  (cytosol)
   Genes: WP_092207134.1 or WP_092207737.1 or WP_092207941.1 or WP_092209545.1 or WP_092210634.1 or WP_092210800.1 or WP_092210968.1 or WP_092211298.1 or WP_092212541.1

42. GTP diphosphohydrolase, EC 3.6.1.5
   GTP + 2 H2O => GMP + 2 H+ + 2 Phosphate  (cytosol)
   Genes: WP_092209405.1

43. GTP amine hydrolysis (spontaneous)
   GTP + H+ + H2O => Ammonium + XTP  (cytosol)
   Genes: none (spontaneous)

44. Nucleoside triphosphate pyrophosphorylase (xtp), EC 3.6.1.66
   H2O + XTP => H+ + Diphosphate + Xanthosine 5'-phosphate  (cytosol)
   Genes: WP_092211435.1

45. Linear diguanylate phosphodiesterase
   H2O + 5-Phosphoguanylyl(3->5)guanosine => 2 GMP + H+  (cytosol)

46. Nucleoside-diphosphate kinase (ATP:GDP), EC 2.7.4.6
   ATP + GDP <=> ADP + GTP  (cytosol)
   Genes: WP_092207515.1 or WP_092209814.1

47. Nucleoside-diphosphate kinase (ATP:UDP), EC 2.7.4.6
   ATP + UDP <=> ADP + UTP  (cytosol)
   Genes: WP_092207515.1 or WP_092209814.1

48. Nucleoside triphosphate pyrophosphorylase (utp), EC 3.6.1.8
   H2O + UTP => H+ + Diphosphate + UMP  (cytosol)
   Genes: WP_092213578.1

49. Ribonucleoside triphosphate reductase  UTP, EC 1.17.4.2
   Reduced thioredoxin + UTP => DUTP + H2O + Oxidized thioredoxin  (cytosol)
   Genes: WP_092208603.1 or WP_092209436.1

50. DUTP diphosphatase, EC 3.6.1.23
   DUTP + H2O => DUMP + H+ + Diphosphate  (cytosol)
   Genes: WP_092211498.1

51. 5'-nucleotidase (dUMP), EC 3.1.3.89
   DUMP + H2O => Deoxyuridine + Phosphate  (cytosol)
   Genes: WP_092208365.1

52. Thymidylate synthase, EC 2.1.1.45
   DUMP + 5,10-Methylenetetrahydrofolate => 7,8-Dihydrofolate + DTMP  (cytosol)
   Genes: WP_092207787.1 or WP_092209794.1 or WP_092215940.1

53. DTMP kinase, EC 2.7.4.9
   ATP + DTMP <=> ADP + DTDP  (cytosol)
   Genes: WP_092211946.1

54. Nucleoside-diphosphate kinase (ATP:dTDP), EC 2.7.4.6
   ATP + DTDP <=> ADP + DTTP  (cytosol)
   Genes: WP_092207515.1 or WP_092209814.1

55. Nucleoside triphosphate pyrophosphorylase (dttp), EC 3.6.1.19
   DTTP + H2O => DTMP + H+ + Diphosphate  (cytosol)
   Genes: WP_092213578.1

56. 5'-nucleotidase (dTMP), EC 3.1.3.89
   DTMP + H2O => Phosphate + Thymidine  (cytosol)
   Genes: WP_092208365.1

57. Thymidine kinase (ATP:thymidine), EC 2.7.1.21
   ATP + Thymidine => ADP + DTMP + H+  (cytosol)

58. Nucleoside-diphosphate kinase (ATP:dUDP), EC 2.7.4.6
   ATP + DUDP <=> ADP + DUTP  (cytosol)
   Genes: WP_092207515.1 or WP_092209814.1

59. Nicotinate-nucleotide adenylyltransferase, EC 2.7.7.18
   ATP + H+ + Nicotinate D-ribonucleotide <=> Deamino-NAD+ + Diphosphate  (cytosol)
   Genes: WP_092213459.1

60. 5'-nucleotidase (CMP), EC 3.1.3.91
   CMP + H2O => Cytidine + Phosphate  (cytosol)
   Genes: WP_092208365.1

61. 5'-nucleotidase (AMP), EC 3.1.3.5
   AMP + H2O => Adenosine + Phosphate  (cytosol)
   Genes: WP_092208365.1

62. Adenosine deaminase, EC 3.5.4.4
   Adenosine + H+ + H2O => Inosine + Ammonium  (cytosol)
   Genes: WP_092209939.1 or WP_092212586.1

63. Adenosine kinase, EC 2.7.1.74
   Adenosine + ATP => ADP + AMP + H+  (cytosol)
   Genes: WP_092207515.1 or WP_092213256.1

64. Nucleoside-triphosphatase (GTP), EC 3.6.5.6
   GTP + H2O => GDP + H+ + Phosphate  (cytosol)
   Genes: WP_092208157.1

65. Nucleoside triphosphate pyrophosphorylase (gtp), EC 3.6.1.8
   GTP + H2O => GMP + H+ + Diphosphate  (cytosol)
   Genes: WP_092210737.1 or WP_092212948.1 or WP_092213578.1

66. Nucleoside triphosphate pyrophosphorylase (atp), EC 3.6.1.8
   ATP + H2O => AMP + H+ + Diphosphate  (cytosol)
   Genes: WP_092213578.1

67. Pyruvate kinase(2), EC 2.7.1.40
   H+ + Phosphoenolpyruvate + UDP => Pyruvate + UTP  (cytosol)
   Genes: WP_092210567.1

68. Pyruvate kinase(3), EC 2.7.1.40
   GDP + H+ + Phosphoenolpyruvate => GTP + Pyruvate  (cytosol)
   Genes: WP_092210567.1

69. Ribonucleoside-diphosphate reductase (ADP), EC 1.17.4.1
   ADP + Reduced thioredoxin => DADP + H2O + Oxidized thioredoxin  (cytosol)
   Genes: WP_092209585.1 or WP_092214083.1

70. Deoxyadenylate kinase, EC 2.7.4.3
   ATP + DAMP <=> ADP + DADP  (cytosol)
   Genes: WP_092207515.1 or WP_092215520.1

71. Nucleoside-diphosphate kinase (ATP:dADP), EC 2.7.4.6
   ATP + DADP <=> ADP + DATP  (cytosol)
   Genes: WP_092207515.1 or WP_092209814.1

72. Nucleoside triphosphate pyrophosphorylase (datp), EC 3.6.1.19
   DATP + H2O => DAMP + H+ + Diphosphate  (cytosol)
   Genes: WP_092213578.1

73. 5'-nucleotidase (dAMP), EC 3.1.3.89
   DAMP + H2O => Deoxyadenosine + Phosphate  (cytosol)
   Genes: WP_092208365.1

74. Deoxyadenosine deaminase, EC 3.5.4.4
   Deoxyadenosine + H+ + H2O => Deoxyinosine + Ammonium  (cytosol)
   Genes: WP_092209939.1 or WP_092212586.1

75. Ribonucleoside-diphosphate reductase (GDP), EC 1.17.4.1
   GDP + Reduced thioredoxin => DGDP + H2O + Oxidized thioredoxin  (cytosol)
   Genes: WP_092209585.1 or WP_092214083.1

76. Deoxyguanylate kinase (dGMP:ATP), EC 2.7.4.8
   ATP + DGMP <=> ADP + DGDP  (cytosol)
   Genes: WP_092207368.1

77. Nucleoside-diphosphate kinase (ATP:dGDP), EC 2.7.4.6
   ATP + DGDP <=> ADP + DGTP  (cytosol)
   Genes: WP_092207515.1 or WP_092209814.1

78. Nucleoside triphosphate pyrophosphorylase (dgtp), EC 3.6.1.19
   DGTP + H2O => DGMP + H+ + Diphosphate  (cytosol)
   Genes: WP_092210737.1 or WP_092212948.1 or WP_092213578.1

79. 5'-nucleotidase (dGMP), EC 3.1.3.89
   DGMP + H2O => Deoxyguanosine + Phosphate  (cytosol)
   Genes: WP_092208365.1

80. Nucleoside triphosphate tripolyhydrolase, EC 3.1.5.1
   DGTP + H2O => Deoxyguanosine + Inorganic triphosphate  (cytosol)
   Genes: WP_092211519.1

81. Ribonucleoside-diphosphate reductase (UDP), EC 1.17.4.1
   Reduced thioredoxin + UDP => DUDP + H2O + Oxidized thioredoxin  (cytosol)
   Genes: WP_092209585.1 or WP_092214083.1

82. Ribonucleoside triphosphate reductase  ATP, EC 1.17.4.2
   ATP + Reduced thioredoxin => DATP + H2O + Oxidized thioredoxin  (cytosol)
   Genes: WP_092208603.1 or WP_092209436.1

83. Ribonucleoside triphosphate reductase  GTP, EC 1.17.4.2
   GTP + Reduced thioredoxin => DGTP + H2O + Oxidized thioredoxin  (cytosol)
   Genes: WP_092208603.1 or WP_092209436.1

Subsystem: Nucleotide Salvage Pathway